Photosynthesis > photophosphorylation > chlororespiration > NADH dehydrogenase-like (NDH) complex > assembly and maintenance > assembly factor (CRR1)
Sequoiadendron giganteum, MapMan bin assignment (PLAZA 5.0)

Identifier: 1.1.8.1.6.3
Parent bin: Photosynthesis > photophosphorylation > chlororespiration > NADH dehydrogenase-like (NDH) complex > assembly and maintenance

Genes assigned to this bin (1):
- SEGI_11434
